Pathway: Gastric cancer - Antechinus flavipes (yellow-footed antechinus)
KEGG pathway afz05226
Organism: Antechinus flavipes (yellow-footed antechinus) (Eukaryotes > Animals > Mammals > other Metatheria)
Projected from a reference pathway through KEGG orthologs, so not all of it need apply to this organism.
Class: Human Diseases > Cancer: specific types

[Interactions and regulation (reference wiring, genes placed by orthology)]
  CDX2 induces expression of MUC2, CDH17, REG4 and ABCB1.
  CDX2 represses expression of SHH.
  WNT1 group (WNT1, WNT3, WNT4, WNT6, WNT9B, WNT10A, WNT11, WNT16) activates the complex of LRP5/LRP6 + FZD7 group (FZD7, FZD1, FZD2, FZD3, FZD4, FZD6, FZD10, FZD9).
  FZD7 group activates DVL2.
  DVL2 inhibits GSK3B.
  The complex of AXIN1/AXIN2 + APC2/APC + GSK3B inhibits the complex of CSNK1A1 group (CSNK1A1, 127539888 [CSNK1A], 127542567 [CSNK1A], 127542593 [CSNK1A], 127542886 [CSNK1A], 127543249 [CSNK1A], 127557805 [CSNK1A]) + CTNNB1 by phosphorylation.
  CTNNB1 activates TCF7 group (TCF7, TCF7L1, TCF7L2, LEF1).
  TCF7 group induces expression of MYC and CCND1.
  Retinoate/9-cis-Retinoic acid activates the complex of RARB + RXRA/RXRB/RXRG (this link is lost in the disease state).
  TP53 has lost its interaction with CDKN1A, GADD45B/GADD45G/GADD45A, BAX, BAK1, DDB2 and POLK.
  EGF activates the complex of ERBB2 + EGFR.
  The complex of ERBB2 + EGFR activates SHC1 group (SHC1, SHC2, SHC3, SHC4) and PIK3CA group (PIK3CA, PIK3CB, PIK3CD, PIK3R2, PIK3R1, PIK3R3).
  SHC1 group activates GRB2.
  GRB2 activates SOS1/SOS2.
  SOS1/SOS2 activates HRAS group (HRAS, KRAS, NRAS, 127537819 [KRAS], 127537860 [KRAS], 127538037 [KRAS], 127538119 [KRAS], 127538128 [KRAS], 127538787 [KRAS], 127538953 [KRAS], 127539191 [KRAS], 127539349 [KRAS], 127539435 [KRAS], 127539441 [KRAS], 127541495 [KRAS], 127564364 [KRAS], 127564665 [KRAS], 127564858 [KRAS], 127564890 [KRAS], 127564892 [KRAS], 127538788 [NRAS], 127538790 [NRAS], 127538791 [NRAS], 127538792 [NRAS], 127538794 [NRAS], 127541494 [NRAS]).
  HRAS group activates ARAF/BRAF/RAF1.
  ARAF/BRAF/RAF1 activates MAP2K1/MAP2K2 by phosphorylation.
  MAP2K1/MAP2K2 activates MAPK1/MAPK3 by phosphorylation.
  PIK3CA group activates Phosphatidylinositol-3,4,5-trisphosphate.
  Phosphatidylinositol-3,4,5-trisphosphate activates AKT1/AKT2/AKT3.
  AKT1/AKT2/AKT3 indirectly activates MTOR.
  AKT1/AKT2/AKT3 inhibits TP53 by phosphorylation.
  TP53 inhibits BCL2.
  MTOR activates RPS6KB2/RPS6KB1.
  TERT activates DNA.
  TGFB1/TGFB2/TGFB3 activates the complex of TGFBR1 + TGFBR2.
  The complex of TGFBR1 + TGFBR2 has lost its interaction with SMAD2/SMAD3.
  SMAD2/SMAD3 binds SMAD4.
  SMAD2/SMAD3 induces expression of CDKN2B and CDKN1A (this link is lost in the disease state).
  CDKN1B inhibits the complex of CCNE2/CCNE1 + CDK2 (this link is lost in the disease state).
  The complex of CCNE2/CCNE1 + CDK2 phosphorylates RB1.
  RB1 dissociates from E2F1/E2F2/E2F3.
  CDH1 binds CTNNA2/CTNNA1/CTNNA3 and JUP.
  CDH1 binds CTNNB1 (missing interaction).
  FGF1 group (FGF1, FGF2, FGF19, FGF21, FGF23) activates FGFR2.
  FGFR2 activates GRB2 and GAB1.
  GAB1 activates PIK3CA group.
  AKT1/AKT2/AKT3 inhibits GSK3B.
  MET activates GRB2 and GAB1.
  TERT activates DNA.
  TP53 induces expression of CDKN1A, GADD45B/GADD45G/GADD45A, BAX, BAK1, DDB2 and POLK (this link is lost in the disease state).

[Genes]
  WNT3 (127560380): wingless-type MMTV integration site family, member 3 [K00312]
  WNT4 (127555742): wingless-type MMTV integration site family, member 4 [K00408]
  WNT6 (127553094): wingless-type MMTV integration site family, member 6 [K00445]
  PIK3CA (127552891): phosphatidylinositol 4,5-bisphosphate 3-kinase catalytic subunit alpha isoform isoform X1 [K00922; EC 2.7.1.153]
  PIK3CB (127554245): phosphatidylinositol 4,5-bisphosphate 3-kinase catalytic subunit beta isoform [K00922; EC 2.7.1.153]
  PIK3CD (127555896): phosphatidylinositol 4,5-bisphosphate 3-kinase catalytic subunit delta isoform [K00922; EC 2.7.1.153]
  WNT9B (127561361): wingless-type MMTV integration site family, member 9 [K01064]
  WNT10A (127553093): protein Wnt-10a [K01357]
  WNT11 (127555059): wingless-type MMTV integration site family, member 11 [K01384]
  WNT16 (127564690): wingless-type MMTV integration site family, member 16 [K01558]
  APC2 (127545120): adenomatous polyposis coli protein 2 [K02085]
  APC (127562546): adenomatous polyposis coli protein isoform X1 [K02085]
  CTNNB1 (127539437): catenin beta-1 isoform X1 [K02105]
  AXIN1 (127542931): axin-1 isoform X1 [K02157]
  BAX (127556582): apoptosis regulator BAX [K02159]
  BCL2 (127543678): apoptosis regulator Bcl-2 [K02161]
  CDK2 (127564952): cyclin-dependent kinase 2 isoform X1 [K02206; EC 2.7.11.22]
  FZD2 (127560348): frizzled 2 [K02235]
  FZD3 (127548357): frizzled 3 [K02329]
  DVL2 (127560910): segment polarity protein dishevelled homolog DVL-2 isoform X1 [K02353]
  FZD4 (127555160): frizzled-4 [K02354]
  FZD6 (127544354): frizzled 6 [K02376]
  FZD7 (127553220): frizzled-7 [K02432]
  FZD1 (127564195): frizzled-1 [K02432]
  TCF7 (127549825): transcription factor 7 isoform X1 [K02620]
  PIK3R2 (127545225): phosphatidylinositol 3-kinase regulatory subunit beta [K02649]
  PIK3R1 (127558297): phosphatidylinositol 3-kinase regulatory subunit alpha isoform X1 [K02649]
  PIK3R3 (127563398): phosphatidylinositol 3-kinase regulatory subunit gamma isoform X1 [K02649]
  HRAS (127540068): GTPase HRas [K02833]
  FZD10 (127545372): frizzled-10 [K02842]
  FZD9 (127558673): frizzled-9 [K02842]
  LRP5 (127541354): low-density lipoprotein receptor-related protein 5 [K03068]
  LRP6 (127563921): low-density lipoprotein receptor-related protein 6 [K03068]
  GSK3B (127554112): glycogen synthase kinase-3 beta isoform X1 [K03083; EC 2.7.11.26]
  SOS1 (127547998): son of sevenless [K03099]
  SOS2 (127549759): son of sevenless [K03099]
  WNT1 (127537975): wingless-type MMTV integration site family, member 1 [K03209]
  POLK (127558797): DNA polymerase kappa [K03511; EC 2.7.7.7]
  EGF (127540419): pro-epidermal growth factor isoform X1 [K04357]
  EGFR (127553324): epidermal growth factor receptor [K04361; EC 2.7.10.1]
  GRB2 (127560474): growth factor receptor-bound protein 2 [K04364]
  BRAF (127539354): serine/threonine-protein kinase B-raf isoform X1 [K04365; EC 2.7.11.1]
  RAF1 (127552087): RAF proto-oncogene serine/threonine-protein kinase isoform X1 [K04366; EC 2.7.11.1]
  MAP2K1 (127551242): dual specificity mitogen-activated protein kinase kinase 1 [K04368; EC 2.7.12.2]
  MAP2K2 (127544950): dual specificity mitogen-activated protein kinase kinase 2 [K04369; EC 2.7.12.2]
  MAPK1 (127545795): mitogen-activated protein kinase 1 isoform X1 [K04371; EC 2.7.11.24]
  MAPK3 (127556083): mitogen-activated protein kinase 3 [K04371; EC 2.7.11.24]
  MYC (127544452): myc proto-oncogene protein [K04377]
  AXIN2 (127560560): axin-2 [K04385]
  TGFBR2 (127538005): TGF-beta receptor type-2 [K04388; EC 2.7.11.30]
  GADD45B (127545137): growth arrest and DNA damage-inducible protein GADD45 beta [K04402]
  GADD45G (127552133): growth arrest and DNA damage-inducible protein GADD45 gamma [K04402]
  GADD45A (127563174): growth arrest and DNA damage-inducible protein GADD45 alpha [K04402]
  TP53 (127560870): cellular tumor antigen p53 isoform X1 [K04451]
  AKT1 (127549861): RAC-alpha serine/threonine-protein kinase [K04456; EC 2.7.11.1]
  AKT2 (127556193): RAC-beta serine/threonine-protein kinase [K04456; EC 2.7.11.1]
  AKT3 (127559596): RAC-gamma serine/threonine-protein kinase isoform X1 [K04456; EC 2.7.11.1]
  TCF7L1 (127547432): transcription factor 7-like 1 [K04490]
  TCF7L2 (127551589): transcription factor 7-like 2 isoform X1 [K04491]
  LEF1 (127539946): lymphoid enhancer-binding factor 1 isoform X1 [K04492]
  SMAD2 (127543521): mothers against decapentaplegic homolog 2 [K04500]
  SMAD4 (127543493): mothers against decapentaplegic homolog 4 [K04501]
  CCND1 (127539835): G1/S-specific cyclin-D1 [K04503]
  TGFBR1 (127541471): TGF-beta receptor type-1 [K04674; EC 2.7.11.30]
  CDKN2B (127545332): cyclin-dependent kinase 4 inhibitor B [K04685]
  RPS6KB2 (127541288): ribosomal protein S6 kinase beta-2 isoform X1 [K04688; EC 2.7.11.1]
  RPS6KB1 (127559954): ribosomal protein S6 kinase beta-1 isoform X1 [K04688; EC 2.7.11.1]
  ERBB2 (127560210): receptor tyrosine-protein kinase erbB-2 [K05083; EC 2.7.10.1]
  FGFR2 (127551650): fibroblast growth factor receptor 2 isoform X1 [K05093; EC 2.7.10.1]
  MET (127538921): hepatocyte growth factor receptor [K05099; EC 2.7.10.1]
  ABCB1 (127538542): ATP-dependent translocase ABCB1 [K05658; EC 7.6.2.2]
  CDH1 (127547749): cadherin-1 [K05689]
  CTNNA2 (127547422): catenin alpha-2 isoform X1 [K05691]
  CTNNA1 (127549968): catenin alpha-1 [K05691]
  CTNNA3 (127552111): catenin alpha-3 isoform X1 [K05691]
  SHC1 (127559844): SHC-transforming protein 1 [K06279]
  RB1 (127555178): retinoblastoma-associated protein isoform X1 [K06618]
  E2F3 (127544127): transcription factor E2F3 [K06620]
  CDKN1B (127539369): cyclin-dependent kinase inhibitor 1B [K06624]
  CDKN1A (127561515): cyclin-dependent kinase inhibitor 1 [K06625]
  CCNE2 (127544298): G1/S-specific cyclin-E2 isoform X1 [K06626]
  CCNE1 (127550660): G1/S-specific cyclin-E1 isoform X1 [K06626]
  CDH17 (127544286): cadherin 17, LI cadherin [K06811]
  MTOR (127555875): serine/threonine-protein kinase mTOR [K07203; EC 2.7.11.1]
  127537819: GTPase NRas-like [K07827]
  127537860: GTPase NRas-like [K07827]
  127538037: ras-like protein [K07827]
  127538119: ras-like protein [K07827]
  127538128: LOW QUALITY PROTEIN: ras-like protein [K07827]
  127538787: ras-like protein [K07827]
  127538953: ras-like protein [K07827]
  127539191: ras-like protein [K07827]
  127539349: GTPase NRas-like [K07827]
  127539435: ras-like protein [K07827]
  127539441: ras protein let-60-like [K07827]
  127541495: ras-like protein [K07827]
  127564364: ras-like protein [K07827]
  127564665: ras-like protein [K07827]
  KRAS (127564806): GTPase KRas isoform X1 [K07827]
  127564858: GTPase KRas-like [K07827]
  127564890: ras-like protein [K07827]
  127564892: GTPase NRas-like [K07827]
  127538788: GTPase NRas-like [K07828]
  127538790: GTPase NRas-like [K07828]
  127538791: GTPase NRas-like [K07828]
  127538792: GTPase NRas-like [K07828]
  127538794: GTPase NRas-like [K07828]
  127541494: ras-like protein [K07828]
  NRAS (127559280): GTPase NRas [K07828]
  RXRA (127550965): retinoic acid receptor RXR-alpha isoform X1 [K08524]
  RXRB (127561126): retinoic acid receptor RXR-beta [K08525]
  RXRG (127562964): retinoic acid receptor RXR-gamma [K08526]
  RARB (127564569): retinoic acid receptor beta isoform X1 [K08528]
  ARAF (127543183): serine/threonine-protein kinase A-Raf isoform X1 [K08845; EC 2.7.11.1]
  127539888: casein kinase I-like [K08957; EC 2.7.11.1]
  127542567: LOW QUALITY PROTEIN: casein kinase I-like [K08957; EC 2.7.11.1]
  127542593: casein kinase I-like [K08957; EC 2.7.11.1]
  127542886: casein kinase I-like [K08957; EC 2.7.11.1]
  127543249: casein kinase I-like [K08957; EC 2.7.11.1]
  CSNK1A1 (127550071): casein kinase I isoform X1 [K08957; EC 2.7.11.1]
  127557805: casein kinase I-like [K08957; EC 2.7.11.1]
  E2F2 (127555707): transcription factor E2F2 [K09389]
  GAB1 (127541072): GRB2-associated-binding protein 1 [K09593]
  JUP (127560145): junction plakoglobin [K10056]
  DDB2 (127541912): DNA damage-binding protein 2 [K10140]
  MUC2 (127541834): LOW QUALITY PROTEIN: mucin-2 [K10955]
  TERT (127543590): telomerase reverse transcriptase [K11126; EC 2.7.7.49]
  SHH (127564650): sonic hedgehog [K11988]
  TGFB1 (127556228): transforming growth factor beta-1 [K13375]
  TGFB2 (127562518): transforming growth factor beta-2 proprotein [K13376]
  TGFB3 (127549479): transforming growth factor beta-3 proprotein [K13377]
  BAK1 (127561143): bcl-2 homologous antagonist/killer isoform X1 [K14021]
  SHC2 (127545256): SHC-transforming protein 2 [K17447]
  SHC3 (127562429): SHC-transforming protein 3 [K17448]
  SHC4 (127551137): SHC-transforming protein 4 [K17449]
  E2F1 (127550324): transcription factor E2F1 [K17454]
  FGF1 (127550053): fibroblast growth factor 1 [K18496]
  FGF2 (127541481): fibroblast growth factor 2 [K18497]
  CDX2 (127554721): homeobox protein CDX-2 [K22234]
  REG4 (127559195): regenerating islet-derived protein 4 [K22244]
  FGF23 (127564296): fibroblast growth factor 23 [K22428]
  FGF21 (127556581): fibroblast growth factor 21 [K22429]
  FGF19 (127541717): fibroblast growth factor 19 [K22603]
  SMAD3 (127551234): mothers against decapentaplegic homolog 3 isoform X1 [K23605]
